Organism: Cyanidiococcus yangmingshanensis. Proteins placed by automatic annotation (unreviewed entries).

Member: trehalose-phosphatase (EC 3.1.3.12). Genes: F1559_004539 (A0A7J7IQF0), F1559_002069 (A0A7J7IQF8)
  alpha,alpha-trehalose 6-phosphate + H2O = alpha,alpha-trehalose + phosphate [RHEA:23420]

Pathway: trehalose biosynthesis (glycan biosynthesis) in Cyanidiococcus yangmingshanensis.
